A KEGG organism pathway
Organism: Caulobacter segnis (Prokaryotes > Bacteria > Alphaproteobacteria > Caulobacter)
Derived from the reference map by orthology, which does not show that the pathway is active here.

Reactions
  Acetyl-CoA => Malonyl-CoA. ATP + Acetyl-CoA + HCO3- <=> ADP + Orthophosphate + Malonyl-CoA (R00742, EC 6.4.1.2). Catalysed by acetyl-CoA carboxylase, biotin carboxylase subunit: Cseg_2174; acetyl-CoA carboxylase carboxyl transferase subunit alpha: Cseg_3486; acetyl-CoA carboxylase carboxyl transferase subunit beta: Cseg_0143; acetyl-CoA carboxylase biotin carboxyl carrier protein: Cseg_2173.
  (S)-Methylmalonyl-CoA => (R)-Methylmalonyl-CoA. (R)-Methylmalonyl-CoA <=> (S)-Methylmalonyl-CoA (R02765, EC 5.1.99.1). Catalysed by methylmalonyl-CoA/ethylmalonyl-CoA epimerase: Cseg_2220.
  (R)-Methylmalonyl-CoA <=> Succinyl-CoA (R00833, EC 5.4.99.2). Catalysed by methylmalonyl-CoA mutase: Cseg_3167, Cseg_3168.
  Succinate <=> Fumarate. Quinone + Succinate <=> Hydroquinone + Fumarate (R02164, EC 1.3.5.1). Catalysed by succinate dehydrogenase flavoprotein subunit: Cseg_0157; succinate dehydrogenase iron-sulfur subunit: Cseg_0158; succinate dehydrogenase cytochrome b subunit: Cseg_0155; succinate dehydrogenase membrane anchor subunit: Cseg_0156.
  Fumarate <=> (S)-Malate. (S)-Malate <=> Fumarate + H2O (R01082, EC 4.2.1.2). Catalysed by fumarate hydratase, class II: Cseg_1309.
  L-Malyl-CoA <=> Acetyl-CoA + Glyoxylate (R00473, EC 4.1.3.24). Catalysed by malyl-CoA/(S)-citramalyl-CoA lyase: Cseg_3490.
  Propanoyl-CoA => L-erythro-3-Methylmalyl-CoA. Propanoyl-CoA + Glyoxylate <=> L-erythro-3-Methylmalyl-CoA (R00934, EC 4.1.3.24). Catalysed by malyl-CoA/(S)-citramalyl-CoA lyase: Cseg_3490.
  L-erythro-3-Methylmalyl-CoA => 2-Methylfumaryl-CoA. L-erythro-3-Methylmalyl-CoA <=> 2-Methylfumaryl-CoA + H2O (R05076, EC 4.2.1.148). Catalysed by 2-methylfumaryl-CoA hydratase: Cseg_4148.
  (3S)-Citramalyl-CoA <=> Acetyl-CoA + Pyruvate (R00237, EC 4.1.3.25). Catalysed by malyl-CoA/(S)-citramalyl-CoA lyase: Cseg_3490.
  Acetoacetyl-CoA => Acetyl-CoA. 2 Acetyl-CoA <=> CoA + Acetoacetyl-CoA (R00238, EC 2.3.1.9). Catalysed by acetyl-CoA C-acetyltransferase: Cseg_0072, Cseg_0389, Cseg_0392, Cseg_0849, Cseg_1914, Cseg_2255, Cseg_3393.
  Pyruvate => Phosphoenolpyruvate. ATP + Pyruvate + Orthophosphate <=> AMP + Phosphoenolpyruvate + Diphosphate (R00206, EC 2.7.9.1). Catalysed by pyruvate, orthophosphate dikinase: Cseg_1949.
  Oxaloacetate => (S)-Malate. (S)-Malate + NAD+ <=> Oxaloacetate + NADH + H+ (R00342, EC 1.1.1.37). Catalysed by malate dehydrogenase: Cseg_4147.
  Succinate => Succinyl-CoA. ATP + Succinate + CoA <=> ADP + Orthophosphate + Succinyl-CoA (R00405, EC 6.2.1.5). Catalysed by succinyl-CoA synthetase alpha subunit: Cseg_3806; succinyl-CoA synthetase beta subunit: Cseg_3807.
  2-Oxoglutarate => Isocitrate. Isocitrate + NADP+ <=> 2-Oxoglutarate + CO2 + NADPH + H+ (R00267, EC 1.1.1.42). Catalysed by isocitrate dehydrogenase: Cseg_1184.
  10-Formyltetrahydrofolate => 5,10-Methenyltetrahydrofolate. 5,10-Methenyltetrahydrofolate + H2O <=> 10-Formyltetrahydrofolate + H+ (R01655, EC 3.5.4.9). Catalysed by methylenetetrahydrofolate dehydrogenase (NADP+) / methenyltetrahydrofolate cyclohydrolase: Cseg_2667.
  5,10-Methenyltetrahydrofolate => 5,10-Methylenetetrahydrofolate. 5,10-Methylenetetrahydrofolate + NADP+ <=> 5,10-Methenyltetrahydrofolate + NADPH (R01220, EC 1.5.1.5). Catalysed by methylenetetrahydrofolate dehydrogenase (NADP+) / methenyltetrahydrofolate cyclohydrolase: Cseg_2667.
  5,10-Methylenetetrahydrofolate => 5-Methyltetrahydrofolate. 5-Methyltetrahydrofolate + NAD+ <=> 5,10-Methylenetetrahydrofolate + NADH + H+ (R07168, EC 1.5.1.54). Catalysed by methylenetetrahydrofolate reductase (NADH): Cseg_1280.
  Acetate => Acetyl-CoA. ATP + Acetate + CoA <=> AMP + Diphosphate + Acetyl-CoA (R00235, EC 6.2.1.1). Catalysed by acetyl-CoA synthetase: Cseg_4066.

Name of this pathway: Carbon fixation pathways in prokaryotes - Caulobacter segnis
KEGG pathway cse00720
Class: Metabolism > Energy metabolism
